EMBL GEMs Ileibacterium massiliense Marseille P3115: Energy Metabolism
Organism: Ileibacterium massiliense Marseille P3115
3 reactions and 2 genes.
The model file names no subsystems; reactions are grouped by the subsystem or pathway that their identifiers have in BiGG, VMH, KEGG or MetaCyc, so a group may be only a fragment of its pathway.

reaction | equation | compartment | EC | gene rule | PMID
Quinon:iron(III) oxidoreductase | 2 Fe3+ [extracellular space] + Ubiquinol [cytosol] => 2 Fe2+ [extracellular space] + 2 H+ [extracellular space] + Ubiquinone [cytosol] | several | - | - | -
NAD:FAD oxidoreductase | FADH2 + 2 NAD+ + Ferredoxin (reduced form 4:2) <=> FAD + 2 NADH + Ferredoxin (oxidized form 4:2) | cytosol | - | - | -
NADH dehydrogenase | 3 H+ [cytosol] + NADH [cytosol] + Ubiquinone [cytosol] => NAD+ [cytosol] + 2 H+ [extracellular space] + Ubiquinol [cytosol] | several | - | WP_071132020.1 or WP_071132074.1 | -